Organism: Chlamydomonas reinhardtii
Source: MapMan bin assignment (MapMan 3, JGI v5.5)

Subgroup 1 (1):
CHLRE_07g324550v5

MapMan bin: C1-metabolism;amino acid metabolism > synthesis > serine-glycine-cysteine group
Parent bin: C1-metabolism;amino acid metabolism > synthesis
Child terms with annotated genes: C1-metabolism;amino acid metabolism > synthesis > serine-glycine-cysteine group > serine (1)
